Organism: Marchantia polymorpha
Source: MapMan bin assignment (MapMan store resource 538)

Genes assigned to this bin (1):
- mapoly0079s0001

MapMan bin: Protein modification > lipidation > glycophosphatidylinositol (GPI) anchor addition > GPI pre-assembly > mannosyltransferase-I complex > alpha-1,4-mannosyltransferase component PIG-M
Identifier: 18.3.4.1.3.1
Parent bin: Protein modification > lipidation > glycophosphatidylinositol (GPI) anchor addition > GPI pre-assembly > mannosyltransferase-I complex
